Organism: Homo sapiens

Components:
- CLIC3 (Chloride intracellular channel protein 3, UniProt O95833)
- PAN2 (PAN2-PAN3 deadenylation complex catalytic subunit PAN2, UniProt Q504Q3)
- PAN3 (PAN2-PAN3 deadenylation complex subunit PAN3, UniProt Q58A45)
- GORAB (RAB6-interacting golgin, UniProt Q5T7V8)
- TC2N (Tandem C2 domains nuclear protein, UniProt Q8N9U0)
- CADPS (Calcium-dependent secretion activator 1, UniProt Q9ULU8)
- MARF1 (Meiosis regulator and mRNA stability factor 1, UniProt Q9Y4F3)

hu.MAP: huMAP3_13022.1
Evidence: machine learning method evidence used in automatic assertion (ECO:0008004)

Complex: Predicted complex CADPS-CLIC3-GORAB-MARF1 and others
Complex Portal accession: CPX-21854